Organism: Candidatus Endomicrobiellum trichonymphae. Proteins placed by automatic annotation (unreviewed entries).

Other members. Genes: TGRD_195 (B1GZJ7), ATZ36_04345 (A0A1E5IIX9), ATZ36_04480 (A0A1E5IJJ9)

Pathway: tetrahydrofolate biosynthesis (cofactor biosynthesis) in Candidatus Endomicrobiellum trichonymphae.
